Organism: Cajanus cajan
Source: PlantRegMap
Method: promoter motif matches that lie in conserved elements or pass the FunTFBS conservation filter

Targets with a functional binding site (FunTFBS) (9):
C.cajan_07570, C.cajan_16621, C.cajan_37536, C.cajan_10576, C.cajan_28062, C.cajan_13803, C.cajan_09870, C.cajan_16977, C.cajan_41934

Targets with a motif in a conserved element (22):
C.cajan_01033, C.cajan_02969, C.cajan_02970, C.cajan_04429, C.cajan_04521, C.cajan_06969, C.cajan_07167, C.cajan_07650, C.cajan_09620, C.cajan_09621, C.cajan_12478, C.cajan_12508, C.cajan_14154, C.cajan_16496, C.cajan_18646, C.cajan_24852, C.cajan_25558, C.cajan_25670, C.cajan_26922, C.cajan_28958, C.cajan_28969, C.cajan_31831

Regulon: C.cajan_20240 targets
